Regulon: glysoja_046980 targets
Species: Glycine soja
Database: PlantRegMap
Method: promoter motif matches that lie in conserved elements or pass the FunTFBS conservation filter

Targets with a functional binding site (FunTFBS) (5):
glysoja_012400, glysoja_011829, glysoja_003650, glysoja_030642, glysoja_008898

Targets with a motif in a conserved element (76):
glysoja_047709, glysoja_029387, glysoja_002518, glysoja_010577, glysoja_045263, glysoja_039876, glysoja_029276, glysoja_042854, glysoja_047302, glysoja_031375, glysoja_031570, glysoja_004825, glysoja_012221, glysoja_039488, glysoja_046049, glysoja_012886, glysoja_020079, glysoja_039296, glysoja_028104, glysoja_000446, glysoja_002630, glysoja_008415, glysoja_030102, glysoja_012613, glysoja_024984,
glysoja_043932, glysoja_030230, glysoja_036894, glysoja_040160, glysoja_025139, glysoja_031811, glysoja_042101, glysoja_028034, glysoja_005163, glysoja_047724, glysoja_018164, glysoja_030229, glysoja_010043, glysoja_006993, glysoja_008000, glysoja_001955, glysoja_021167, glysoja_006538, glysoja_035272, glysoja_002389, glysoja_034398, glysoja_028566, glysoja_028033, glysoja_045144, glysoja_001621,
glysoja_023201, glysoja_020481, glysoja_000802, glysoja_017151, glysoja_037343, glysoja_047705, glysoja_011540, glysoja_029300, glysoja_018913, glysoja_012224, glysoja_024884, glysoja_018364, glysoja_025303, glysoja_000905, glysoja_022585, glysoja_029207, glysoja_022891, glysoja_028475, glysoja_033691, glysoja_022830, glysoja_021185, glysoja_005304, glysoja_014059, glysoja_008494, glysoja_036544,
glysoja_035197
